# Fatty acid degradation - Streptomyces gilvosporeus
KEGG pathway sgv00071
Organism: Streptomyces gilvosporeus (Prokaryotes > Bacteria > Actinomycetota > Streptomyces)
The steps and any description are KEGG's general ones. This genome's genes are matched to them by orthology.
Class: Metabolism > Lipid metabolism

beta-Oxidation (module M00087, complete in this genome):
1. Palmitoyl-CoA => trans-Hexadec-2-enoyl-CoA. Palmitoyl-CoA + FAD <=> trans-Hexadec-2-enoyl-CoA + FADH2 (R01279, EC 1.3.3.6, 1.3.8.7, 1.3.8.8). Catalysed by acyl-CoA oxidase: B1H19_06625; acyl-CoA dehydrogenase: B1H19_30395, B1H19_08195, B1H19_36055, B1H19_09065, B1H19_10460; long-chain-acyl-CoA dehydrogenase: B1H19_34195, B1H19_15620.
2. trans-Hexadec-2-enoyl-CoA <=> (S)-3-Hydroxyhexadecanoyl-CoA. (S)-3-Hydroxyhexadecanoyl-CoA <=> trans-Hexadec-2-enoyl-CoA + H2O (R04738, EC 4.2.1.17). Catalysed by enoyl-CoA hydratase: B1H19_27875; 3-hydroxyacyl-CoA dehydrogenase / enoyl-CoA hydratase / 3-hydroxybutyryl-CoA epimerase: B1H19_34205.
3. (S)-3-Hydroxyhexadecanoyl-CoA <=> 3-Oxopalmitoyl-CoA. (S)-3-Hydroxyhexadecanoyl-CoA + NAD+ <=> 3-Oxopalmitoyl-CoA + NADH + H+ (R04737, EC 1.1.1.35). Catalysed by 3-hydroxyacyl-CoA dehydrogenase / enoyl-CoA hydratase / 3-hydroxybutyryl-CoA epimerase: B1H19_34205.
4. 3-Oxopalmitoyl-CoA <=> Tetradecanoyl-CoA + Acetyl-CoA. Tetradecanoyl-CoA + Acetyl-CoA <=> CoA + 3-Oxopalmitoyl-CoA (R03991, EC 2.3.1.16). Catalysed by acetyl-CoA acyltransferase: B1H19_30500, B1H19_13395.
5. Tetradecanoyl-CoA => trans-Tetradec-2-enoyl-CoA. Tetradecanoyl-CoA + FAD <=> trans-Tetradec-2-enoyl-CoA + FADH2 (R03990, EC 1.3.3.6, 1.3.8.7, 1.3.8.8). Catalysed by acyl-CoA oxidase: B1H19_06625; acyl-CoA dehydrogenase: B1H19_30395, B1H19_08195, B1H19_36055, B1H19_09065, B1H19_10460; long-chain-acyl-CoA dehydrogenase: B1H19_34195, B1H19_15620.
6. trans-Tetradec-2-enoyl-CoA <=> (S)-3-Hydroxytetradecanoyl-CoA. (S)-3-Hydroxytetradecanoyl-CoA <=> trans-Tetradec-2-enoyl-CoA + H2O (R04740, EC 4.2.1.17). Catalysed by enoyl-CoA hydratase: B1H19_27875; 3-hydroxyacyl-CoA dehydrogenase / enoyl-CoA hydratase / 3-hydroxybutyryl-CoA epimerase: B1H19_34205.
7. (S)-3-Hydroxytetradecanoyl-CoA <=> 3-Oxotetradecanoyl-CoA. (S)-3-Hydroxytetradecanoyl-CoA + NAD+ <=> 3-Oxotetradecanoyl-CoA + NADH (R04739, EC 1.1.1.35). Catalysed by 3-hydroxyacyl-CoA dehydrogenase / enoyl-CoA hydratase / 3-hydroxybutyryl-CoA epimerase: B1H19_34205.
8. 3-Oxotetradecanoyl-CoA <=> Lauroyl-CoA + Acetyl-CoA. Lauroyl-CoA + Acetyl-CoA <=> CoA + 3-Oxotetradecanoyl-CoA (R03858, EC 2.3.1.16). Catalysed by acetyl-CoA acyltransferase: B1H19_30500, B1H19_13395.
9. Lauroyl-CoA => 2-trans-Dodecenoyl-CoA. Lauroyl-CoA + FAD <=> 2-trans-Dodecenoyl-CoA + FADH2 (R03857, EC 1.3.3.6, 1.3.8.7, 1.3.8.8). Catalysed by acyl-CoA oxidase: B1H19_06625; acyl-CoA dehydrogenase: B1H19_30395, B1H19_08195, B1H19_36055, B1H19_09065, B1H19_10460; long-chain-acyl-CoA dehydrogenase: B1H19_34195, B1H19_15620.
10. 2-trans-Dodecenoyl-CoA <=> (S)-3-Hydroxydodecanoyl-CoA. (S)-3-Hydroxydodecanoyl-CoA <=> 2-trans-Dodecenoyl-CoA + H2O (R04170, EC 4.2.1.17). Catalysed by enoyl-CoA hydratase: B1H19_27875; 3-hydroxyacyl-CoA dehydrogenase / enoyl-CoA hydratase / 3-hydroxybutyryl-CoA epimerase: B1H19_34205.
11. (S)-3-Hydroxydodecanoyl-CoA <=> 3-Oxododecanoyl-CoA. (S)-3-Hydroxydodecanoyl-CoA + NAD+ <=> 3-Oxododecanoyl-CoA + NADH + H+ (R04741, EC 1.1.1.35). Catalysed by 3-hydroxyacyl-CoA dehydrogenase / enoyl-CoA hydratase / 3-hydroxybutyryl-CoA epimerase: B1H19_34205.
12. 3-Oxododecanoyl-CoA <=> Decanoyl-CoA + Acetyl-CoA. Decanoyl-CoA + Acetyl-CoA <=> CoA + 3-Oxododecanoyl-CoA (R04742, EC 2.3.1.16). Catalysed by acetyl-CoA acyltransferase: B1H19_30500, B1H19_13395.
13. Decanoyl-CoA => trans-Dec-2-enoyl-CoA. Decanoyl-CoA + FAD <=> trans-Dec-2-enoyl-CoA + FADH2 (R04754, EC 1.3.3.6, 1.3.8.7, 1.3.8.8). Catalysed by acyl-CoA oxidase: B1H19_06625; acyl-CoA dehydrogenase: B1H19_30395, B1H19_08195, B1H19_36055, B1H19_09065, B1H19_10460; long-chain-acyl-CoA dehydrogenase: B1H19_34195, B1H19_15620.
14. trans-Dec-2-enoyl-CoA <=> (S)-Hydroxydecanoyl-CoA. (S)-Hydroxydecanoyl-CoA <=> trans-Dec-2-enoyl-CoA + H2O (R04744, EC 4.2.1.17). Catalysed by enoyl-CoA hydratase: B1H19_27875; 3-hydroxyacyl-CoA dehydrogenase / enoyl-CoA hydratase / 3-hydroxybutyryl-CoA epimerase: B1H19_34205.
15. (S)-Hydroxydecanoyl-CoA <=> 3-Oxodecanoyl-CoA. Reaction R04743. No gene is listed for this step.
16. 3-Oxodecanoyl-CoA <=> Octanoyl-CoA + Acetyl-CoA. Octanoyl-CoA + Acetyl-CoA <=> CoA + 3-Oxodecanoyl-CoA (R03778, EC 2.3.1.16). Catalysed by acetyl-CoA acyltransferase: B1H19_30500, B1H19_13395.
17. Octanoyl-CoA => trans-Oct-2-enoyl-CoA. Octanoyl-CoA + FAD <=> trans-Oct-2-enoyl-CoA + FADH2 (R03777, EC 1.3.3.6, 1.3.8.7, 1.3.8.8). Catalysed by acyl-CoA oxidase: B1H19_06625; acyl-CoA dehydrogenase: B1H19_30395, B1H19_08195, B1H19_36055, B1H19_09065, B1H19_10460; long-chain-acyl-CoA dehydrogenase: B1H19_34195, B1H19_15620.
18. trans-Oct-2-enoyl-CoA <=> (S)-3-Hydroxyoctanoyl-CoA. (S)-3-Hydroxyoctanoyl-CoA <=> trans-Oct-2-enoyl-CoA + H2O (R04746, EC 4.2.1.17). Catalysed by enoyl-CoA hydratase: B1H19_27875; 3-hydroxyacyl-CoA dehydrogenase / enoyl-CoA hydratase / 3-hydroxybutyryl-CoA epimerase: B1H19_34205.
19. (S)-3-Hydroxyoctanoyl-CoA <=> 3-Oxooctanoyl-CoA. (S)-3-Hydroxyoctanoyl-CoA + NAD+ <=> 3-Oxooctanoyl-CoA + NADH + H+ (R04745, EC 1.1.1.35). Catalysed by 3-hydroxyacyl-CoA dehydrogenase / enoyl-CoA hydratase / 3-hydroxybutyryl-CoA epimerase: B1H19_34205.
20. 3-Oxooctanoyl-CoA <=> Hexanoyl-CoA + Acetyl-CoA. Hexanoyl-CoA + Acetyl-CoA <=> CoA + 3-Oxooctanoyl-CoA (R04747, EC 2.3.1.16). Catalysed by acetyl-CoA acyltransferase: B1H19_30500, B1H19_13395.
21. Hexanoyl-CoA => trans-Hex-2-enoyl-CoA. Hexanoyl-CoA + FAD <=> trans-Hex-2-enoyl-CoA + FADH2 (R04751, EC 1.3.3.6, 1.3.8.7, 1.3.8.8). Catalysed by acyl-CoA oxidase: B1H19_06625; acyl-CoA dehydrogenase: B1H19_30395, B1H19_08195, B1H19_36055, B1H19_09065, B1H19_10460; long-chain-acyl-CoA dehydrogenase: B1H19_34195, B1H19_15620.
22. trans-Hex-2-enoyl-CoA <=> (S)-Hydroxyhexanoyl-CoA. (S)-Hydroxyhexanoyl-CoA <=> trans-Hex-2-enoyl-CoA + H2O (R04749, EC 4.2.1.17). Catalysed by enoyl-CoA hydratase: B1H19_27875; 3-hydroxyacyl-CoA dehydrogenase / enoyl-CoA hydratase / 3-hydroxybutyryl-CoA epimerase: B1H19_34205.
23. (S)-Hydroxyhexanoyl-CoA <=> 3-Oxohexanoyl-CoA. (S)-Hydroxyhexanoyl-CoA + NAD+ <=> 3-Oxohexanoyl-CoA + NADH + H+ (R04748, EC 1.1.1.35). Catalysed by 3-hydroxyacyl-CoA dehydrogenase / enoyl-CoA hydratase / 3-hydroxybutyryl-CoA epimerase: B1H19_34205.
24. 3-Oxohexanoyl-CoA <=> Butanoyl-CoA + Acetyl-CoA. Acetyl-CoA + Butanoyl-CoA <=> CoA + 3-Oxohexanoyl-CoA (R01177, EC 2.3.1.16, 2.3.1.9). Catalysed by acetyl-CoA C-acetyltransferase: B1H19_13490, B1H19_27650, B1H19_37120, B1H19_07960, B1H19_17040, B1H19_34200; acetyl-CoA acyltransferase: B1H19_30500, B1H19_13395.
25. Butanoyl-CoA => Crotonoyl-CoA. Butanoyl-CoA + FAD <=> FADH2 + Crotonoyl-CoA (R01175, EC 1.3.3.6, 1.3.8.7). Catalysed by acyl-CoA oxidase: B1H19_06625; acyl-CoA dehydrogenase: B1H19_30395, B1H19_08195, B1H19_36055, B1H19_09065, B1H19_10460.
26. Crotonoyl-CoA <=> (S)-3-Hydroxybutanoyl-CoA. (S)-3-Hydroxybutanoyl-CoA <=> Crotonoyl-CoA + H2O (R03026, EC 4.2.1.17). Catalysed by enoyl-CoA hydratase: B1H19_27875; 3-hydroxyacyl-CoA dehydrogenase / enoyl-CoA hydratase / 3-hydroxybutyryl-CoA epimerase: B1H19_34205.
27. (S)-3-Hydroxybutanoyl-CoA <=> Acetoacetyl-CoA. (S)-3-Hydroxybutanoyl-CoA + NAD+ <=> Acetoacetyl-CoA + NADH + H+ (R01975, EC 1.1.1.35). Catalysed by 3-hydroxyacyl-CoA dehydrogenase / enoyl-CoA hydratase / 3-hydroxybutyryl-CoA epimerase: B1H19_34205.
28. Acetoacetyl-CoA <=> Acetyl-CoA. 2 Acetyl-CoA <=> CoA + Acetoacetyl-CoA (R00238, EC 2.3.1.16, 2.3.1.9). Catalysed by acetyl-CoA C-acetyltransferase: B1H19_13490, B1H19_27650, B1H19_37120, B1H19_07960, B1H19_17040, B1H19_34200; acetyl-CoA acyltransferase: B1H19_30500, B1H19_13395.

Further reactions:
  Hexadecanoic acid <=> Palmitoyl-CoA. ATP + Hexadecanoic acid + CoA <=> AMP + Palmitoyl-CoA + Diphosphate (R01280, EC 6.2.1.3). Catalysed by long-chain-fatty-acid---CoA ligase: B1H19_32750, B1H19_34760, B1H19_08010, B1H19_12580, B1H19_10470, B1H19_14790, B1H19_19320, B1H19_30780.
  (S)-3-Hydroxybutanoyl-CoA <=> (R)-3-Hydroxybutanoyl-CoA (R03276, EC 5.1.2.3). Catalysed by 3-hydroxyacyl-CoA dehydrogenase / enoyl-CoA hydratase / 3-hydroxybutyryl-CoA epimerase: B1H19_34205.
  Glutaryl-CoA => Crotonoyl-CoA. Glutaryl-CoA + FAD <=> FADH2 + Crotonoyl-CoA + CO2 (R02487, EC 1.3.8.6). Catalysed by glutaryl-CoA dehydrogenase: B1H19_10760.
  Primary alcohol <=> Aldehyde. Primary alcohol + NAD+ <=> Aldehyde + NADH + H+ (R00623, EC 1.1.1.1). Catalysed by S-(hydroxymethyl)glutathione dehydrogenase / alcohol dehydrogenase: B1H19_10555, B1H19_13360; alcohol dehydrogenase, propanol-preferring: B1H19_06905.
  Aldehyde <=> Fatty acid. Aldehyde + NAD+ + H2O <=> Fatty acid + NADH + H+ (R00631, EC 1.2.1.3). Catalysed by aldehyde dehydrogenase (NAD+): B1H19_10560, B1H19_23315, B1H19_25715, B1H19_33140, B1H19_13455.
  Fatty acid => alpha-Hydroxy fatty acid. [Reduced NADPH---hemoprotein reductase] + Fatty acid + Oxygen <=> alpha-Hydroxy fatty acid + [Oxidized NADPH---hemoprotein reductase] + H2O (R04121, EC 1.14.14.1). Catalysed by cytochrome P450 / NADPH-cytochrome P450 reductase: B1H19_34845.
  Oxidized rubredoxin => Reduced rubredoxin. 2 Reduced rubredoxin + NAD+ + H+ <=> 2 Oxidized rubredoxin + NADH (R02000, EC 1.18.1.3). Catalysed by 3-phenylpropionate/trans-cinnamate dioxygenase ferredoxin reductase component: B1H19_14290, B1H19_08105, B1H19_12460, B1H19_05275, B1H19_00790.

Modules complete in this genome:
  beta-Oxidation, acyl-CoA synthesis (M00086)
  beta-Oxidation (M00087)
